Pathway: Ether lipid metabolism - Bubalus kerabau (carabao)
KEGG pathway bke00565
Organism: Bubalus kerabau (carabao) (Eukaryotes > Animals > Mammals > Artiodactyla)
Projected from a reference pathway through KEGG orthologs, so not all of it need apply to this organism.
Only part of this genome's gene assignments is listed here.
Class: Metabolism > Lipid metabolism

[Sulfoglycolipids biosynthesis, ceramide/1-alkyl-2-acylglycerol => sulfatide/seminolipid (module M00067, complete in this genome)]
Step 1: N-Acylsphingosine => Galactosylceramide. UDP-alpha-D-galactose + N-Acylsphingosine <=> UDP + Galactosylceramide (R01500, EC 2.4.1.47). Catalysed by ceramide galactosyltransferase: UGT8 (129657644).
Step 2: Galactosylceramide => Sulfatide. 3'-Phosphoadenylyl sulfate + Galactosylceramide <=> Adenosine 3',5'-bisphosphate + Sulfatide (R04017, EC 2.8.2.11). Catalysed by galactosylceramide sulfotransferase: 129629905, GAL3ST1 (129629955).
Step 3: New starting compound: 1-Alkyl-2-acylglycerol => Galactosyl-1-alkyl-2-acylglycerol. 1-Alkyl-2-acylglycerol + UDP-alpha-D-galactose <=> Galactosyl-1-alkyl-2-acylglycerol + UDP (R10804, EC 2.4.1.47). Catalysed by ceramide galactosyltransferase: UGT8.
Step 4: Galactosyl-1-alkyl-2-acylglycerol => Seminolipid. 3'-Phosphoadenylyl sulfate + Galactosyl-1-alkyl-2-acylglycerol <=> Adenosine 3',5'-bisphosphate + Seminolipid (R10805, EC 2.8.2.11). Catalysed by galactosylceramide sulfotransferase: 129629905, GAL3ST1.

[Further reactions]
* 1-(1-Alkenyl)-sn-glycero-3-phosphocholine => sn-Glycero-3-phosphocholine. 1-(1-Alkenyl)-sn-glycero-3-phosphocholine + H2O <=> Aldehyde + sn-Glycero-3-phosphocholine (R02745, EC 3.3.2.2). Catalysed by alkenylglycerophosphocholine hydrolase: TMEM86B (129630949), TMEM86A (129652576).
* sn-Glycero-3-phosphoethanolamine => 1-(1-Alkenyl)-sn-glycero-3-phosphoethanolamine. 1-(1-Alkenyl)-sn-glycero-3-phosphoethanolamine + H2O <=> Aldehyde + sn-Glycero-3-phosphoethanolamine (R03415, EC 3.3.2.2). Catalysed by alkenylglycerophosphocholine hydrolase: TMEM86B, TMEM86A.
* 1-(1-Alkenyl)-sn-glycero-3-phosphoethanolamine => O-1-Alk-1-enyl-2-acyl-sn-glycero-3-phosphoethanolamine. Acyl-CoA + 1-(1-Alkenyl)-sn-glycero-3-phosphoethanolamine <=> CoA + O-1-Alk-1-enyl-2-acyl-sn-glycero-3-phosphoethanolamine (R04413, EC 2.3.1.121). Catalysed by lysophospholipid acyltransferase: LPCAT4 (129621156).
* O-1-Alk-1-enyl-2-acyl-sn-glycero-3-phosphoethanolamine => 1-(1-Alkenyl)-sn-glycero-3-phosphoethanolamine. O-1-Alk-1-enyl-2-acyl-sn-glycero-3-phosphoethanolamine + H2O <=> 1-(1-Alkenyl)-sn-glycero-3-phosphoethanolamine + Carboxylate (R07379, EC 3.1.1.4). Catalysed by secretory phospholipase A2: PLA2G12B (129619982), PLA2G1B (129630095), PLA2G3 (129630413), PLA2G2D (129647368), 129647369, PLA2G2F (129647960), PLA2G5 (129647962), 129647963, 129647964, PLA2G2A (129647965), 129647966, PLA2G2E (129647967), PLA2G12A (129657603); phospholipase B1, membrane-associated: PLB1 (129623322); cytosolic phospholipase A2: PLA2G4B (129621260), PLA2G4F (129621265), PLA2G4E (129622092), PLA2G4D (129622093), PLA2G4A (129653375); calcium-independent phospholipase A2: PLA2G6 (129642961).
* 1-(1-Alkenyl)-sn-glycero-3-phosphoethanolamine => 1-(1-Alkenyl)-sn-glycerol. 1-(1-Alkenyl)-sn-glycero-3-phosphoethanolamine + H2O <=> 1-(1-Alkenyl)-sn-glycerol + Ethanolamine phosphate (R07380, EC 3.1.4.-). Catalysed by ectonucleotide pyrophosphatase/phosphodiesterase family member 6: ENPP6 (129643181).
* 1-(1-Alkenyl)-sn-glycero-3-phosphoethanolamine => 1-(1-Alkenyl)-sn-glycero-3-phosphate. 1-(1-Alkenyl)-sn-glycero-3-phosphoethanolamine + H2O <=> 1-(1-Alkenyl)-sn-glycero-3-phosphate + Ethanolamine (R07388, EC 3.1.4.39). Catalysed by ectonucleotide pyrophosphatase/phosphodiesterase family member 2: ENPP2 (129627129); lysophospholipase D: GDPD3 (129637807), GDPD1 (129649720).
* O-1-Alk-1-enyl-2-acyl-sn-glycero-3-phosphoethanolamine <=> 1-Alkenyl-2-acylglycerol. O-1-Alk-1-enyl-2-acyl-sn-glycero-3-phosphoethanolamine + CMP <=> 1-Alkenyl-2-acylglycerol + CDP-ethanolamine (R07384, EC 2.7.8.1). Catalysed by ethanolaminephosphotransferase: SELENOI (129623376); choline/ethanolamine phosphotransferase: CEPT1 (129654971).
* O-1-Alk-1-enyl-2-acyl-sn-glycero-3-phosphoethanolamine => 2-Acyl-1-(1-alkenyl)-sn-glycero-3-phosphate. O-1-Alk-1-enyl-2-acyl-sn-glycero-3-phosphoethanolamine + H2O <=> 2-Acyl-1-(1-alkenyl)-sn-glycero-3-phosphate + Ethanolamine (R07385, EC 3.1.4.4). Catalysed by phospholipase D1/2: PLD1 (129643890), PLD2 (129651335); phospholipase D3/4: PLD3 (129632596), PLD4 (129634051).
* 1-Alkyl-2-acetyl-sn-glycerol => 2-Acetyl-1-alkyl-sn-glycero-3-phosphocholine. CDP-choline + 1-Alkyl-2-acetyl-sn-glycerol <=> CMP + 2-Acetyl-1-alkyl-sn-glycero-3-phosphocholine (R04321, EC 2.7.8.2). Catalysed by choline/ethanolamine phosphotransferase: CEPT1.
* 2-Acetyl-1-alkyl-sn-glycero-3-phosphocholine => 1-Organyl-2-lyso-sn-glycero-3-phosphocholine. 2-Acetyl-1-alkyl-sn-glycero-3-phosphocholine + H2O <=> 1-Organyl-2-lyso-sn-glycero-3-phosphocholine + Acetate (R04452, EC 3.1.1.47). Catalysed by platelet-activating factor acetylhydrolase IB subunit beta/gamma: PAFAH1B2 (129628729), PAFAH1B3 (129630878).
* 1-Organyl-2-lyso-sn-glycero-3-phosphocholine => 2-Acetyl-1-alkyl-sn-glycero-3-phosphocholine. Acetyl-CoA + 1-Organyl-2-lyso-sn-glycero-3-phosphocholine <=> CoA + 2-Acetyl-1-alkyl-sn-glycero-3-phosphocholine (R03437, EC 2.3.1.67). Catalysed by lysophosphatidylcholine acyltransferase / lyso-PAF acetyltransferase: LPCAT2 (129631112), LPCAT1 (129633125); lysophospholipid acyltransferase: LPCAT4.
* 1-Organyl-2-lyso-sn-glycero-3-phosphocholine => 1-Radyl-2-acyl-sn-glycero-3-phosphocholine. Acyl-CoA + 1-Organyl-2-lyso-sn-glycero-3-phosphocholine <=> CoA + 1-Radyl-2-acyl-sn-glycero-3-phosphocholine (R03438, EC 2.3.1.23). Catalysed by lysophosphatidylcholine acyltransferase / lyso-PAF acetyltransferase: LPCAT2, LPCAT1.
* 1-Radyl-2-acyl-sn-glycero-3-phosphocholine => 1-Organyl-2-lyso-sn-glycero-3-phosphocholine. 1-Radyl-2-acyl-sn-glycero-3-phosphocholine + H2O <=> 1-Organyl-2-lyso-sn-glycero-3-phosphocholine + Carboxylate (R07387, EC 3.1.1.4). Catalysed by secretory phospholipase A2: PLA2G12B, PLA2G1B, PLA2G3, PLA2G2D, 129647369, PLA2G2F, PLA2G5, 129647963, 129647964, PLA2G2A, 129647966, PLA2G2E, PLA2G12A; phospholipase B1, membrane-associated: PLB1; cytosolic phospholipase A2: PLA2G4B, PLA2G4F, PLA2G4E, PLA2G4D, PLA2G4A; calcium-independent phospholipase A2: PLA2G6.
* 2-Acyl-1-alkyl-sn-glycero-3-phosphate => 1-Alkyl-2-acylglycerol. 2-Acyl-1-alkyl-sn-glycero-3-phosphate + H2O <=> 1-Alkyl-2-acylglycerol + Orthophosphate (R04162, EC 3.1.3.4). Catalysed by phospholipid phosphatase: PLPP2 (129631493), PLPP1 (129633314), PLPP3 (129655405).
* 1-Alkyl-2-acylglycerol => 1-Alkyl-2-acylglycerophosphoethanolamine. CDP-ethanolamine + 1-Alkyl-2-acylglycerol <=> CMP + 1-Alkyl-2-acylglycerophosphoethanolamine (R06364, EC 2.7.8.1). Catalysed by ethanolaminephosphotransferase: SELENOI; choline/ethanolamine phosphotransferase: CEPT1.
* 1-Alkyl-2-acylglycerophosphoethanolamine => O-1-Alk-1-enyl-2-acyl-sn-glycero-3-phosphoethanolamine. 1-Alkyl-2-acylglycerophosphoethanolamine + 2 Ferrocytochrome b5 + Oxygen + 2 H+ <=> O-1-Alk-1-enyl-2-acyl-sn-glycero-3-phosphoethanolamine + 2 Ferricytochrome b5 + 2 H2O (R04571, EC 1.14.19.77). Catalysed by plasmanylethanolamine desaturase: PEDS1 (129626081).
* 1-Alkyl-2-acylglycerol => 1-Radyl-2-acyl-sn-glycero-3-phosphocholine. 1-Alkyl-2-acylglycerol + CDP-choline <=> 1-Radyl-2-acyl-sn-glycero-3-phosphocholine + CMP (R07389, EC 2.7.8.2). Catalysed by choline/ethanolamine phosphotransferase: CEPT1.
* Acylglycerone phosphate => O-Alkylglycerone phosphate. Acylglycerone phosphate + Long-chain alcohol <=> O-Alkylglycerone phosphate + Long-chain acid anion (R04311, EC 2.5.1.26). Catalysed by alkyldihydroxyacetonephosphate synthase: AGPS (129646229).

[Modules complete in this genome]
* Sulfoglycolipids biosynthesis, ceramide/1-alkyl-2-acylglycerol => sulfatide/seminolipid (M00067)
